L-isoleucine biosynthesis in Rubritalea profundi

Class: Amino-acid biosynthesis. Proteins placed by automatic annotation (unreviewed entries).

Sub-pathway: 2-oxobutanoate from L-threonine
Step 1 of 1: threonine ammonia-lyase (EC 4.3.1.19). Genes: BSZ32_03470 (A0A2S7TY26)
  L-threonine = 2-oxobutanoate + NH4(+) [RHEA:22108]

Sub-pathway: L-isoleucine from 2-oxobutanoate
Step 1 of 4: acetolactate synthase (EC 2.2.1.6). Genes: BSZ32_04270 (A0A2S7U0E1), BSZ32_04275 (A0A2S7U6R4)
  2 pyruvate + H(+) = (2S)-2-acetolactate + CO2 [RHEA:25249]
Step 3 of 4: dihydroxy-acid dehydratase (EC 4.2.1.9). Genes: ilvD (BSZ32_13145, A0A2S7U2X7)
  (2R)-2,3-dihydroxy-3-methylbutanoate = 3-methyl-2-oxobutanoate + H2O [RHEA:24809]
  (2R,3R)-2,3-dihydroxy-3-methylpentanoate = (S)-3-methyl-2-oxopentanoate + H2O [RHEA:27694]
Step 4 of 4: branched-chain-amino-acid transaminase (EC 2.6.1.42). Genes: ilvE (BSZ32_11710, A0A2S7U459)
  L-isoleucine + 2-oxoglutarate = (S)-3-methyl-2-oxopentanoate + L-glutamate [RHEA:24801]
  L-valine + 2-oxoglutarate = 3-methyl-2-oxobutanoate + L-glutamate [RHEA:24813]
  L-leucine + 2-oxoglutarate = 4-methyl-2-oxopentanoate + L-glutamate [RHEA:18321]

Not placed at a step:
Other members. Genes: BSZ32_16910 (A0A2S7U4Q3)
